PHAs Metabolism in Dechloromonas denitrificans ATCC BAA 841
Subsystem of EMBL GEMs Dechloromonas denitrificans ATCC BAA 841, a genome-scale metabolic model of Dechloromonas denitrificans ATCC BAA 841. It holds 24 reactions and 2 genes.
The model file names no subsystems; reactions are grouped by the subsystem or pathway that their identifiers have in BiGG, VMH, KEGG or MetaCyc, so a group may be only a fragment of its pathway.

reaction | equation | compartment | EC | gene rule | PMID
3 Hydroxyacyl ACPCoA Transacylase | (R)-3-Hydroxydecanoyl-[acyl-carrier protein] + CoA <-> Acyl carrier protein + (R)-Hydroxydecanoyl-CoA | cytosol | - | - | -
3 Hydroxyacyl ACPCoA Transacylase | (R)-3-Hydroxydodecanoyl-[acyl-carrier protein] + CoA <-> Acyl carrier protein + (R)-3-Hydroxydodecanoyl-CoA | cytosol | - | - | -
3 Hydroxyacyl ACPCoA Transacylase | (R)-3-Hydroxytetradecanoyl-[acyl-carrier protein] + CoA <-> Acyl carrier protein + (R)-3-hydroxytetradecanoyl-coa | cytosol | - | - | -
3 Hydroxyacyl ACPCoA Transacylase | (R)-3-Hydroxyhexanoyl-[acyl-carrier protein] + CoA <-> Acyl carrier protein + (R)-Hydroxyhexanoyl-CoA | cytosol | - | - | -
3 Hydroxyacyl ACPCoA Transacylase | (R)-3-Hydroxyoctanoyl-[acyl-carrier protein] + CoA <-> Acyl carrier protein + (R)-Hydroxyoctanoyl-CoA | cytosol | - | - | -
PHAPC80 | (R)-Hydroxyoctanoyl-CoA + Medium-chain length Polyhydroxyalkanoate growing. -> CoA + C8:0-Medium-chain length Polyhydroxyalkanoate. | cytosol | - | WP_088178920.1 | -
DPHAPC80 | CoA + C8:0-Medium-chain length Polyhydroxyalkanoate. -> (R)-Hydroxyoctanoyl-CoA + Medium-chain length Polyhydroxyalkanoate growing. | cytosol | - | - | -
3R  3 Hydroxyacyl CoANADP oxidoreductase | 3-Oxooctanoyl-CoA + H+ + NADPH <-> NADP+ + (R)-Hydroxyoctanoyl-CoA | cytosol | 1.1.1.36 | WP_066883609.1 | -
PHAPC100 | (R)-Hydroxydecanoyl-CoA + Medium-chain length Polyhydroxyalkanoate growing. -> CoA + C10:0-Medium-chain length Polyhydroxyalkanoate. | cytosol | - | WP_088178920.1 | -
DPHAPC100 | CoA + C10:0-Medium-chain length Polyhydroxyalkanoate. -> (R)-Hydroxydecanoyl-CoA + Medium-chain length Polyhydroxyalkanoate growing. | cytosol | - | - | -
3R  3 Hydroxyacyl CoANADP oxidoreductase | 3-Oxodecanoyl-CoA + H+ + NADPH <-> NADP+ + (R)-Hydroxydecanoyl-CoA | cytosol | 1.1.1.36 | WP_066883609.1 | -
PHAPC120 | (R)-3-Hydroxydodecanoyl-CoA + Medium-chain length Polyhydroxyalkanoate growing. -> CoA + C12:0-Medium-chain length Polyhydroxyalkanoate. | cytosol | - | WP_088178920.1 | -
DPHAPC120 | CoA + C12:0-Medium-chain length Polyhydroxyalkanoate. -> (R)-3-Hydroxydodecanoyl-CoA + Medium-chain length Polyhydroxyalkanoate growing. | cytosol | - | - | -
R  Hydroxyacyl CoANADP oxidoreductase | 3-Oxododecanoyl-CoA + H+ + NADPH <-> NADP+ + (R)-3-Hydroxydodecanoyl-CoA | cytosol | - | WP_066883609.1 | -
PHAPC121 | (R)-Hydroxydodecanoyl-5-en-CoA + Medium-chain length Polyhydroxyalkanoate growing. -> CoA + C12:1-Medium-chain length Polyhydroxyalkanoate. | cytosol | - | WP_088178920.1 | -
DPHAPC121 | CoA + C12:1-Medium-chain length Polyhydroxyalkanoate. -> (R)-Hydroxydodecanoyl-5-en-CoA + Medium-chain length Polyhydroxyalkanoate growing. | cytosol | - | - | -
PHAPC140 | (R)-3-hydroxytetradecanoyl-coa + Medium-chain length Polyhydroxyalkanoate growing. -> CoA + C14:0-Medium-chain length Polyhydroxyalkanoate. | cytosol | - | WP_088178920.1 | -
DPHAPC140 | CoA + C14:0-Medium-chain length Polyhydroxyalkanoate. -> (R)-3-hydroxytetradecanoyl-coa + Medium-chain length Polyhydroxyalkanoate growing. | cytosol | - | - | -
3R  3 Hydroxyacyl CoANADP oxidoreductase | 3-Oxotetradecanoyl-CoA + H+ + NADPH <-> NADP+ + (R)-3-hydroxytetradecanoyl-coa | cytosol | 1.1.1.36 | WP_066883609.1 | -
PHAPC141 | (R)-3-hydroxy-cis-myristol-7-eoyl-CoA + Medium-chain length Polyhydroxyalkanoate growing. -> CoA + C14:1-Medium-chain length Polyhydroxyalkanoate. | cytosol | - | WP_088178920.1 | -
DPHAPC141 | CoA + C14:1-Medium-chain length Polyhydroxyalkanoate. -> (R)-3-hydroxy-cis-myristol-7-eoyl-CoA + Medium-chain length Polyhydroxyalkanoate growing. | cytosol | - | - | -
PHAPC60 | (R)-Hydroxyhexanoyl-CoA + Medium-chain length Polyhydroxyalkanoate growing. -> CoA + C6:0-Medium-chain length Polyhydroxyalkanoate | cytosol | - | WP_088178920.1 | -
DPHAPC60 | CoA + C6:0-Medium-chain length Polyhydroxyalkanoate -> (R)-Hydroxyhexanoyl-CoA + Medium-chain length Polyhydroxyalkanoate growing. | cytosol | - | - | -
3R  3 Hydroxyacyl CoANADP oxidoreductase | 3-Oxohexanoyl-CoA + H+ + NADPH <-> NADP+ + (R)-Hydroxyhexanoyl-CoA | cytosol | 1.1.1.36 | WP_066883609.1 | -

Genes: WP_088178920.1, WP_066883609.1